Response to Aluminum stress

Organism: Arabidopsis thaliana
Source: Plant Reactome R-ATH-9639136; GO: response to aluminum ion (GO:0010044)

Inferred computationally, by protein orthology, from the curated rice pathway; names of forms and residue numbers follow that pathway's proteins.

Parent pathway: Response to heavy metals

Steps (the source gives no order):

Reaction 1: Efflux of UDP-Glucose
Equation: UDP-Glc [cytosol] → UDP-Glc [extracellular region]
Catalysed by: STAR1:STAR2 [plasma membrane], UDP-glucose transmembrane transporter activity
Where:
  UDP-Glc = UDP-alpha-D-glucose(2-)
  STAR1:STAR2 = complex of ABCI17, ALS3

Reaction 2: Influx of Mg++
Equation: Mg2+ [extracellular region] → Mg2+ [cytosol]
Catalysed by: MGT4 [plasma membrane], magnesium ion transmembrane transporter activity

Reaction 3: Sequesteration of Al
Equation: Al3+ [cytosol] → Al3+ [plant-type vacuole lumen]
Catalysed by: ABCB27 [plant-type vacuole membrane], ABC-type transporter activity
Where:
  Al3+ = aluminium(3+)

Reaction 4: Efflux of citrate
Equation: CIT [cytosol] → CIT [extracellular region]
Catalysed by: Homologues of FRDL2 [plasma membrane], citrate transmembrane transporter activity
Where:
  CIT = citrate(3-)
  Homologues of FRDL2 = any of FRD3, AT1G51340

Members (6): ABCB27, ABCI17, ALS3, AT1G51340, FRD3, MGT4